One subsystem of EMBL GEMs Paramesorhizobium deserti A 3 E, a genome-scale metabolic model of Paramesorhizobium deserti A 3 E: 3 reactions and 3 genes.
The model file names no subsystems; reactions are grouped by the subsystem or pathway that their identifiers have in BiGG, VMH, KEGG or MetaCyc, so a group may be only a fragment of its pathway.

1. D Fructose 1 phosphate D glyceraldehyde 3 phosphate lyase, EC 4.1.2.13
   D-Fructose 1-phosphate ⇌ Dihydroxyacetone phosphate + D-Glyceraldehyde  (cytosol)
   Genes: WP_068881731.1

2. Mannose 1 phosphate guanylyltransferase, EC 2.7.7.13
   GTP + H+ + D-Mannose 1-phosphate → GDP-D-mannose + Diphosphate  (cytosol)
   Genes: WP_082766142.1

3. D sorbitol dehydrogenase  D fructose producing, EC 1.1.1.15
   NAD+ + D-Sorbitol → D-Fructose + H+ + NADH  (cytosol)
   Genes: WP_068882655.1

Genes: WP_068881731.1, WP_082766142.1, WP_068882655.1

Subsystem: Fructose and mannose metabolism